Glycerol degradation via glycerol kinase pathway in Paracidovorax anthurii

Class: Polyol metabolism. Proteins placed by automatic annotation (unreviewed entries).

Sub-pathway: sn-glycerol 3-phosphate from glycerol
Step 1 of 1: glycerol kinase (EC 2.7.1.30). Genes: glpK (AX018_101588, A0A328ZFD9)
  glycerol + ATP = sn-glycerol 3-phosphate + ADP + H(+) [RHEA:21644]
